Organism: Zostera marina
Source: MapMan bin assignment (PLAZA 5.0)

Subgroup 1 (5):
Zosma01g26050, Zosma01g33910, Zosma03g26260, Zosma05g30310, Zosma05g30430

Subgroup 2 (12):
Zosma01g41270, Zosma01g14080, Zosma01g40450, Zosma04g00750, Zosma05g26960, Zosma05g28270, Zosma03g09100, Zosma02g16910, Zosma03g06090, Zosma03g02170, Zosma05g21950, Zosma640g00090

GATA trancription families (18):
Zosma01g06720, Zosma01g13030, Zosma01g19760, Zosma01g33270, Zosma01g35870, Zosma01g38010, Zosma02g23630, Zosma03g16150, Zosma04g06910, Zosma05g02450, Zosma05g24920, Zosma05g25980, Zosma05g30390, Zosma06g00290, Zosma06g03810, Zosma06g08220, Zosma06g21650, Zosma06g28240

Subgroup 4 (6):
Zosma05g33270, Zosma06g30530, Zosma03g03350, Zosma02g02190, Zosma01g01080, Zosma06g02980

Subgroup 5 (28):
Zosma06g27330, Zosma02g21140, Zosma02g01760, Zosma05g21070, Zosma04g04790, Zosma01g33060, Zosma01g25150, Zosma06g01540, Zosma01g15880, Zosma05g21080, Zosma01g11560, Zosma01g21380, Zosma05g33960, Zosma01g01020, Zosma01g05000, Zosma04g09070, Zosma04g17680, Zosma06g24790, Zosma03g23030, Zosma03g23020, Zosma04g07970, Zosma05g24030, Zosma03g03270, Zosma03g33040, Zosma06g00220,
Zosma01g01110, Zosma01g18690, Zosma03g28670

MapMan bin: RNA biosynthesis > transcriptional regulation > C2C2 transcription factor superfamily
Identifier: 15.5.1
Parent bin: RNA biosynthesis > transcriptional regulation
Child terms with annotated genes: RNA biosynthesis > transcriptional regulation > C2C2 transcription factor superfamily > transcription factor (BBX-DBB) (5); RNA biosynthesis > transcriptional regulation > C2C2 transcription factor superfamily > transcription factor (BBX-CO) (12); RNA biosynthesis > transcriptional regulation > C2C2 transcription factor superfamily > GATA trancription factor families (18); RNA biosynthesis > transcriptional regulation > C2C2 transcription factor superfamily > transcription factor (YABBY) (6); RNA biosynthesis > transcriptional regulation > C2C2 transcription factor superfamily > transcription factor (DOF) (28)
